Adenosylcobalamin biosynthesis in Tolypothrix bouteillei VB521301

Class: Cofactor biosynthesis. Proteins placed by automatic annotation (unreviewed entries).

Sub-pathway: cob(II)yrinate a,c-diamide from sirohydrochlorin (anaerobic route)
Step 6 of 10: cobalt-precorrin-5B (C(1))-methyltransferase (EC 2.1.1.195). Genes: cbiD (DA73_0400008320, A0A0C1QTV9)
  Co-precorrin-5B + S-adenosyl-L-methionine = Co-precorrin-6A + S-adenosyl-L-homocysteine [RHEA:26285]
Step 10 of 10: cobyrinate a,c-diamide synthase (glutamine-hydrolyzing) (EC 6.3.5.11). Genes: cbiA (DA73_0400017780, A0A0C1R5T7)
  cob(II)yrinate + 2 L-glutamine + 2 ATP + 2 H2O = cob(II)yrinate a,c diamide + 2 L-glutamate + 2 ADP + 2 phosphate + 2 H(+) [RHEA:26289]

Sub-pathway: adenosylcobalamin from cob(II)yrinate a,c-diamide
Step 5 of 7: adenosylcobinamide-phosphate guanylyltransferase (EC 2.7.7.62); adenosylcobinamide kinase (EC 2.7.1.156). Genes: cobU (DA73_0400010920, A0A0C1QX35)
  adenosylcob(III)inamide phosphate + GTP + H(+) = adenosylcob(III)inamide-GDP + diphosphate [RHEA:22712]
  adenosylcob(III)inamide + GTP = adenosylcob(III)inamide phosphate + GDP + H(+) [RHEA:15765]
  adenosylcob(III)inamide + ATP = adenosylcob(III)inamide phosphate + ADP + H(+) [RHEA:15769]
Step 7 of 7: adenosylcobinamide-GDP ribazoletransferase (EC 2.7.8.26). Genes: cobS (DA73_0400000850, A0A0C1NFC0)
  alpha-ribazole 5'-phosphate + adenosylcob(III)inamide-GDP = adenosylcob(III)alamin 5'-phosphate + GMP + H(+) [RHEA:23560]
  alpha-ribazole + adenosylcob(III)inamide-GDP = adenosylcob(III)alamin + GMP + H(+) [RHEA:16049]

Not placed at a step:
Member: threonine-phosphate decarboxylase (EC 4.1.1.81). Genes: DA73_0400017935 (A0A0C1NE96)
  O-phospho-L-threonine + H(+) = (R)-1-aminopropan-2-yl phosphate + CO2 [RHEA:11492]
Member: tRNA (guanine(46)-N(7))-methyltransferase (EC 2.1.1.33). Genes: cbiT (DA73_0400029280, A0A0C1QPF3)
  guanosine(46) in tRNA + S-adenosyl-L-methionine = N(7)-methylguanosine(46) in tRNA + S-adenosyl-L-homocysteine [RHEA:42708]
Other members. Genes: cobM (DA73_0400027925, A0A0C1MZ69), cobD (DA73_0400040425, A0A0C1N7U1), DA73_0400021625 (A0A0C1NEI3), cbiM (DA73_0400024955, A0A0C1NKL7), cobQ (DA73_0400025710, A0A0C1QW61), DA73_0400040585 (A0A0C1QY76), DA73_0400019225 (A0A0C1R119), cbiN (DA73_0400024960, A0A0C1RL77)
